A KEGG organism pathway
Organism: Thermodesulfobacterium sp. TA1 (Prokaryotes > Bacteria > Thermodesulfobacteriota > Thermodesulfobacterium)
Derived from the reference map by orthology, which does not show that the pathway is active here.

## Reactions
L-Methionine => S-Adenosyl-L-methionine. Orthophosphate + Diphosphate + S-Adenosyl-L-methionine <=> ATP + L-Methionine + H2O (R00177, EC 2.5.1.6). Catalysed by S-adenosylmethionine synthetase: F1847_02555.
3-Dehydroshikimate => 3,5-Dehydroshikimate. 3-Dehydroshikimate + NADP+ <=> 3,5-Dehydroshikimate + NADPH + H+ (R12885, EC 1.1.1.25). Catalysed by shikimate dehydrogenase: F1847_05225.

Name of this pathway: Biosynthesis of various plant secondary metabolites - Thermodesulfobacterium sp. TA1
KEGG pathway thet00999
Class: Metabolism > Biosynthesis of other secondary metabolites
